Organism: Vicugna pacos. Proteins placed by automatic annotation (unreviewed entries).

Sub-pathway: D-glyceraldehyde 3-phosphate and glycerone phosphate from D-glucose
Step 1 of 4: hexokinase (EC 2.7.1.1); glucokinase (EC 2.7.1.2). Genes: GCK (A0A6J3AQ63)
  D-glucose + ATP = D-glucose 6-phosphate + ADP + H(+) [RHEA:17825]
  a D-hexose + ATP = a D-hexose 6-phosphate + ADP + H(+) [RHEA:22740]
Step 1 of 4: hexokinase (EC 2.7.1.1); glucokinase (EC 2.7.1.2). Genes: HK3 (A0A6I9HYJ7), HKDC1 (A0A6I9IIM9)
  D-glucose + ATP = D-glucose 6-phosphate + ADP + H(+) [RHEA:17825]
  a D-hexose + ATP = a D-hexose 6-phosphate + ADP + H(+) [RHEA:22740]
  D-fructose + ATP = D-fructose 6-phosphate + ADP + H(+) [RHEA:16125]
Step 2 of 4: glucose-6-phosphate isomerase (EC 5.3.1.9). Genes: GPI (A0A6I9IRQ4)
  alpha-D-glucose 6-phosphate = beta-D-fructose 6-phosphate [RHEA:11816]
Step 3 of 4: 6-phosphofructokinase (EC 2.7.1.11). Genes: PFKM (A0A6J0AIZ7)
  beta-D-fructose 6-phosphate + ATP = beta-D-fructose 1,6-bisphosphate + ADP + H(+) [RHEA:16109]
Step 4 of 4: fructose-bisphosphate aldolase (EC 4.1.2.13). Genes: ALDOB (A0A6I9I725)
  beta-D-fructose 1,6-bisphosphate = D-glyceraldehyde 3-phosphate + dihydroxyacetone phosphate [RHEA:14729]
Step 4 of 4: fructose-bisphosphate aldolase (EC 4.1.2.13). Genes: ALDOA (A0A6J0ADY6), ALDOC (A0A6J3B620)
  beta-D-fructose 1,6-bisphosphate = D-glyceraldehyde 3-phosphate + dihydroxyacetone phosphate [RHEA:14729]
  beta-D-fructose 1-phosphate = D-glyceraldehyde + dihydroxyacetone phosphate [RHEA:30851]

Sub-pathway: pyruvate from D-glyceraldehyde 3-phosphate
Step 1 of 5: glyceraldehyde-3-phosphate dehydrogenase (phosphorylating) (EC 1.2.1.12); glyceraldehyde-3-phosphate dehydrogenase (NAD(P)(+)) (phosphorylating) (EC 1.2.1.59). Genes: GAPDHS (A0A6I9INR7)
  D-glyceraldehyde 3-phosphate + phosphate + NAD(+) = (2R)-3-phospho-glyceroyl phosphate + NADH + H(+) [RHEA:10300]
Step 1 of 5: glyceraldehyde-3-phosphate dehydrogenase (phosphorylating) (EC 1.2.1.12); glyceraldehyde-3-phosphate dehydrogenase (NAD(P)(+)) (phosphorylating) (EC 1.2.1.59). Genes: GAPDH (A0A6I9IHW8)
  D-glyceraldehyde 3-phosphate + phosphate + NAD(+) = (2R)-3-phospho-glyceroyl phosphate + NADH + H(+) [RHEA:10300]
  S-nitroso-L-cysteinyl-[GAPDH] + L-cysteinyl-[protein] = L-cysteinyl-[GAPDH] + S-nitroso-L-cysteinyl-[protein] [RHEA:66684]
Step 2 of 5: phosphoglycerate kinase (EC 2.7.2.3). Genes: PGK2 (A0A6I9I2N8)
  (2R)-3-phosphoglycerate + ATP = (2R)-3-phospho-glyceroyl phosphate + ADP [RHEA:14801]
Step 2 of 5: phosphoglycerate kinase (EC 2.7.2.3); non-specific serine/threonine protein kinase (EC 2.7.11.1). Genes: PGK1 (A0A6I9ISD7)
  (2R)-3-phosphoglycerate + ATP = (2R)-3-phospho-glyceroyl phosphate + ADP [RHEA:14801]
  L-seryl-[protein] + ATP = O-phospho-L-seryl-[protein] + ADP + H(+) [RHEA:17989]
Step 4 of 5: phosphopyruvate hydratase (EC 4.2.1.11). Genes: ENO4 (A0A6I9HZD5), ENO3 (A0A6J0B1M3)
  (2R)-2-phosphoglycerate = phosphoenolpyruvate + H2O [RHEA:10164]
Step 5 of 5: pyruvate kinase (EC 2.7.1.40). Genes: PKM (A0A6J3BSQ8)
  pyruvate + ATP = phosphoenolpyruvate + ADP + H(+) [RHEA:18157]

Pathway: glycolysis (carbohydrate degradation) in Vicugna pacos.
